Lipoprotein biosynthesis (N-acyl transfer) in Pyxidicoccus fallax

Class: Protein modification. Proteins placed by automatic annotation (unreviewed entries).

Member: apolipoprotein N-acyltransferase (EC 2.3.1.269). Genes: lnt (HG543_40080, A0A848LUH7)
  N-terminal S-1,2-diacyl-sn-glyceryl-L-cysteinyl-[lipoprotein] + a glycerophospholipid = N-acyl-S-1,2-diacyl-sn-glyceryl-L-cysteinyl-[lipoprotein] + a 2-acyl-sn-glycero-3-phospholipid + H(+) [RHEA:48228]
